# Phosphonate and phosphinate metabolism - Paucimonas lemoignei
KEGG pathway plg00440
Organism: Paucimonas lemoignei (Prokaryotes > Bacteria > Betaproteobacteria > Paucimonas)
Genes are placed on KEGG's reference pathway by orthology. The organism may not use every step.
Class: Metabolism > Metabolism of other amino acids

Natural products containing carbon-phosphorous bonds, so-called C-P compounds, are derivatives of phosphonate and phosphinate with substitution of alkyl group for hydrogen of phosphorus-hydrogen bonds. C-P compounds have been found in many organisms, but only protists and bacteria, mostly Actinobacteria, have biosynthetic capacity. A common reaction in the biosynthetic pathway is C-P bond forming reaction from phosphoenolpyruvate (PEP) to phosphonopyruvate (PnPy) catalyzed by PEP phosphomutase. 2-Aminoethylphosphonate (AEP) is the most abundant C-P compound in the natural world. AEP derivatives include phosphonoprotein, phosphonoglycan, and phosphonolipid. Other known C-P compounds are bioactive substances used in medicine (antibiotics) and agriculture (herbicide) such as fosfomycin, FR-33289, rhizocticin, and bialaphos.

## Reactions
Phosphonoacetate => Acetate. Phosphonoacetate + H2O <=> Acetate + Orthophosphate (R00318, EC 3.11.1.2). Catalysed by phosphonoacetate hydrolase: phnA (NCTC10937_03430).
Methylphosphonate => alpha-D-Ribose 1-methylphosphonate 5-triphosphate. ATP + Methylphosphonate <=> alpha-D-Ribose 1-methylphosphonate 5-triphosphate + Adenine (R10185, EC 2.7.8.37). Catalysed by alpha-D-ribose 1-methylphosphonate 5-triphosphate synthase subunit PhnL: lolD_3 (NCTC10937_02348); alpha-D-ribose 1-methylphosphonate 5-triphosphate synthase subunit PhnI: NCTC10937_02345; alpha-D-ribose 1-methylphosphonate 5-triphosphate synthase subunit PhnH: phnH (NCTC10937_02344); alpha-D-ribose 1-methylphosphonate 5-triphosphate synthase subunit PhnG: NCTC10937_02343.
alpha-D-Ribose 1-methylphosphonate 5-triphosphate => alpha-D-Ribose 1-methylphosphonate 5-phosphate. alpha-D-Ribose 1-methylphosphonate 5-triphosphate + H2O <=> alpha-D-Ribose 1-methylphosphonate 5-phosphate + Diphosphate (R10186, EC 3.6.1.63). Catalysed by alpha-D-ribose 1-methylphosphonate 5-triphosphate diphosphatase: NCTC10937_02349.
alpha-D-Ribose 1-methylphosphonate 5-phosphate => Methane + alpha-D-Ribose 1,2-cyclic phosphate 5-phosphate. alpha-D-Ribose 1-methylphosphonate 5-phosphate + S-Adenosyl-L-methionine + Reduced acceptor <=> alpha-D-Ribose 1,2-cyclic phosphate 5-phosphate + Methane + L-Methionine + 5'-Deoxyadenosine + Acceptor (R10204, EC 4.7.1.1). Catalysed by alpha-D-ribose 1-methylphosphonate 5-phosphate C-P lyase: NCTC10937_02346.
alpha-D-Ribose 1,2-cyclic phosphate 5-phosphate => D-Ribose 1,5-bisphosphate. alpha-D-Ribose 1,2-cyclic phosphate 5-phosphate + H2O <=> D-Ribose 1,5-bisphosphate (R10205, EC 3.1.4.55). Catalysed by phosphoribosyl 1,2-cyclic phosphate phosphodiesterase: phnP (NCTC10937_02351).

## Compounds on the reference map, across all species
Pyruvate; Acetate; Glycine; Formate; Phosphoenolpyruvate; Acetaldehyde; D-Ribose 5-phosphate; D-Ribose 1,5-bisphosphate; Methane; 3-Phosphonopyruvate; Phosphonoacetaldehyde; 2-Aminoethylphosphonate; L-Phosphinothricin; 2-Amino-3-phosphonopropanoate; CMP-2-aminoethylphosphonate; CMP-N-trimethyl-2-aminoethylphosphonate; Diacylglyceryl-2-aminoethylphosphonate; Diacylglyceryl-N-trimethyl-2-aminoethylphosphonate; Lipophosphonoglycan; (2-Amino-1-hydroxyethyl)phosphonate; N-Monomethyl-2-aminoethylphosphonate; N-Dimethyl-2-aminoethylphosphonate; Ceramide 2-aminoethylphosphonate; Phosphonoacetate; Ciliatocholate; 1-Carboxyvinyl carboxyphosphonate; 3-(Hydrohydroxyphosphoryl)pyruvate; 2-Hydroxyethylphosphonate; Hydroxymethylphosphonate; Phosphonoformate; Bialaphos; N-Trimethyl-2-aminoethylphosphonate; Rhizocticin B; 2-Oxo-4-phosphonobutanoate; FR 900098; Formylphosphonate; Rhizocticin A; Phosphonoformyl-CMP; 2-Phosphinomethylmalate; Deamino-alpha-keto-demethylphosphinothricin; N-Acetyldemethylphosphinothricin; N-Acetyldemethylphosphinothricin tripeptide; N-Acetylbialaphos; N-Acetylphosphinothricin; Rhizocticin C; Rhizocticin D; Demethylphosphinothricin; Methylphosphonate; alpha-D-Ribose 1-methylphosphonate 5-triphosphate; alpha-D-Ribose 1-methylphosphonate 5-phosphate; alpha-D-Ribose 1,2-cyclic phosphate 5-phosphate; D-Ribose 2,5-bisphosphate; 3-Phosphinomethylmalate; 2-Acetamidoethylphosphonate; N-Ethylacetamide; (R)-2-(Phosphonomethyl)malate

## Related pathways
Glycolysis / Gluconeogenesis; Pentose phosphate pathway; Glycine, serine and threonine metabolism
